L-homocysteine biosynthesis in Acetivibrio clariflavus DSM 19732

Class: Amino-acid biosynthesis. Proteins placed by automatic annotation (unreviewed entries).

Sub-pathway: L-homocysteine from S-adenosyl-L-homocysteine
Step 1 of 1: adenosylhomocysteinase (EC 3.13.2.1). Genes: ahcY (Clocl_3011, G8LUB4)
  S-adenosyl-L-homocysteine + H2O = L-homocysteine + adenosine [RHEA:21708]
